EMBL GEMs Erythrobacter nanhaisediminis CGMCC 1 7715: Oxidative Phosphorylation
Organism: Erythrobacter nanhaisediminis CGMCC 1 7715
15 reactions and 17 genes.
The model file names no subsystems; reactions are grouped by the subsystem or pathway that their identifiers have in BiGG, VMH, KEGG or MetaCyc, so a group may be only a fragment of its pathway.

1. Cytochrome oxidase bd (ubiquinol-8: 2 protons) (periplasm)
   2 H+ [cytosol] + 0.5 O2 [cytosol] + Ubiquinol-8 [cytosol] => H2O [cytosol] + Ubiquinone-8 [cytosol] + 2 H+ [periplasm]
   Genes: WP_090476508.1 and WP_090476511.1

2. Glycerol-3-phosphate dehydrogenase (ubiquinone-8)
   Glycerol 3-phosphate + Ubiquinone-8 => Dihydroxyacetone phosphate + Ubiquinol-8  (cytosol)
   Genes: WP_090476770.1

3. Glucose dehydrogenase (ubiquinone-8 as acceptor) (periplasm)
   Ubiquinone-8 [cytosol] + D-Glucose [periplasm] + H2O [periplasm] => Ubiquinol-8 [cytosol] + D-Gluconate [periplasm] + H+ [periplasm]
   Genes: WP_090482113.1

4. L-Lactate dehydrogenase (ubiquinone), EC 1.1.2.3
   L-Lactate + Ubiquinone-8 => Pyruvate + Ubiquinol-8  (cytosol)
   Genes: WP_090479869.1

5. L-Lactate dehydrogenase (menaquinone), EC 1.1.2.3
   L-Lactate + Menaquinone 8 => Menaquinol 8 + Pyruvate  (cytosol)
   Genes: WP_090479869.1

6. NADH dehydrogenase (ubiquinone-8 )
   H+ + Nicotinamide adenine dinucleotide - reduced + Ubiquinone-8 => Nicotinamide adenine dinucleotide + Ubiquinol-8  (cytosol)
   Genes: WP_090479313.1

7. NADPH Quinone Reductase (Ubiquinone-8)
   H+ + Nicotinamide adenine dinucleotide phosphate - reduced + Ubiquinone-8 => Nicotinamide adenine dinucleotide phosphate + Ubiquinol-8  (cytosol)
   Genes: WP_090481799.1

8. NAD transhydrogenase, EC 1.6.1.3
   Nicotinamide adenine dinucleotide + Nicotinamide adenine dinucleotide phosphate - reduced => Nicotinamide adenine dinucleotide - reduced + Nicotinamide adenine dinucleotide phosphate  (cytosol)
   Genes: WP_090482147.1 and WP_090482770.1

9. QRr
   H+ + Nicotinamide adenine dinucleotide phosphate - reduced + Ubiquinone => Nicotinamide adenine dinucleotide phosphate + Ubiquinol  (cytosol)
   Genes: WP_090478418.1

10. NAD(P) transhydrogenase, EC 1.6.1.1
   Nicotinamide adenine dinucleotide - reduced [cytosol] + Nicotinamide adenine dinucleotide phosphate [cytosol] + 2 H+ [extracellular space] => 2 H+ [cytosol] + Nicotinamide adenine dinucleotide [cytosol] + Nicotinamide adenine dinucleotide phosphate - reduced [cytosol]
   Genes: WP_090482147.1 and WP_090482770.1

11. NAD(P) transhydrogenase (periplasm), EC 1.6.1.1
   Nicotinamide adenine dinucleotide - reduced [cytosol] + Nicotinamide adenine dinucleotide phosphate [cytosol] + 2 H+ [periplasm] => 2 H+ [cytosol] + Nicotinamide adenine dinucleotide [cytosol] + Nicotinamide adenine dinucleotide phosphate - reduced [cytosol]
   Genes: WP_090482147.1 and WP_090482770.1

12. Thioredoxin reductase (NADPH), EC 1.8.1.9
   H+ + Nicotinamide adenine dinucleotide phosphate - reduced + Oxidized thioredoxin => Nicotinamide adenine dinucleotide phosphate + Reduced thioredoxin  (cytosol)
   Genes: WP_090477521.1 or WP_090482595.1 or (WP_090478853.1 and WP_090482595.1)

13. Thiosulfate Dehydrogenase Demethylmenaquinol 8  periplasm
   2-Demethylmenaquinol 8 [cytosol] + 2 H+ [periplasm] + Thiosulfate [periplasm] => 2-Demethylmenaquinone 8 [cytosol] + 2 H+ [cytosol] + Hydrogen sulfide [periplasm] + Sulfite [periplasm]

14. CYO1a
   2 H+ [cytosol] + 2 Ferricytochrome c [cytosol] + Ubiquinol [cytosol] => 2 H+ [extracellular space] + 2 Ferrocytochrome c C42H53FeN8O6S2 [cytosol] + Ubiquinone [cytosol]

15. CYO1b
   0.5 O2 + 2 Ferrocytochrome c C42H53FeN8O6S2 => H2O + 2 Ferricytochrome c  (cytosol)
   Genes: WP_090482336.1 and WP_090482344.1 and WP_090482347.1 and WP_090482797.1

Genes: WP_090482336.1, WP_090482344.1, WP_090482347.1, WP_090482797.1, WP_090476508.1, WP_090476511.1, WP_090476770.1, WP_090482113.1, WP_090479869.1, WP_090479313.1, WP_090481799.1, WP_090482147.1, WP_090482770.1, WP_090478418.1, WP_090477521.1, WP_090482595.1, WP_090478853.1